Organism: Vagococcus zengguangii. Proteins placed by automatic annotation (unreviewed entries).

Sub-pathway: GMP from guanine
Step 1 of 1: hypoxanthine phosphoribosyltransferase (EC 2.4.2.8). Genes: hpt (FA707_09345, A0A4D7CZB2)
  GMP + diphosphate = guanine + 5-phospho-alpha-D-ribose 1-diphosphate [RHEA:25424]
  IMP + diphosphate = hypoxanthine + 5-phospho-alpha-D-ribose 1-diphosphate [RHEA:17973]

Pathway: GMP biosynthesis via salvage pathway (purine metabolism) in Vagococcus zengguangii.
